# beta-Lactam resistance - Blastococcus brunescens
KEGG pathway bbrg01501
Organism: Blastococcus brunescens (Prokaryotes > Bacteria > Actinomycetota > Blastococcus)
Derived from the reference map by orthology, which does not show that the pathway is active here.
Class: Human Diseases > Drug resistance: antimicrobial

The beta-lactam antibiotics are the most widely used group of antibiotics, which exert their effect by interfering with the structural crosslinking of peptidoglycans in bacterial cell walls. Over the past decades, a rapid increase in the number of beta-lactam-resistant clinical isolates is observed. Bacterial resistance to beta-lactam antibiotics can be achieved by any of the following strategies: producing inactivating enzymes called beta-lactamases, altering the beta-lactam targets of penicillin-binding proteins (PBPs), reducing transport of beta-lactams into the periplasmic space via changes in porins, and using the mechanisms for exclusion of beta-lactams by way of efflux pumps. Resistance may result from intrinsic properties of organisms, through gene mutations, and through plasmid- and transposon-specified genes.

## Interactions and regulation (reference wiring, genes placed by orthology)
- beta-Lactam antibiotics indirectly activates U6N30_04045 [oppB]/U6N30_04060 [oppD].
- beta-Lactam antibiotics activates U6N30_08850 [blaR1].
- U6N30_08850 [blaR1] inhibits U6N30_18580 [blaI].
- U6N30_04045 [oppB]/U6N30_04060 [oppD] indirectly activates U6N30_32645 [nagZ].
- U6N30_32645 [nagZ] indirectly inhibits U6N30_18580 [blaI].

## Genes
- U6N30_32645: glycoside hydrolase family 3 N-terminal domain-containing protein [K01207; EC 3.2.1.52]
- U6N30_04045: ABC transporter permease subunit [K15581]
- U6N30_04060: ABC transporter ATP-binding protein [K15583]
- U6N30_08850: M48 family metalloprotease [K02172]
- U6N30_18580: BlaI/MecI/CopY family transcriptional regulator [K02171]
